Organism: Allium sativum
Source: MapMan bin assignment (PLAZA 5.0)

Genes assigned to this bin (15):
Asa1G02664, Asa1G03120, Asa1G03842, Asa2G00776, Asa2G05393, Asa3G01911, Asa5G01664, Asa6G03565, Asa6G03970, Asa7G00751, Asa7G01312, Asa7G03608, Asa7G05581, Asa8G01470, Asa8G05557

MapMan bin: Protein modification > phosphorylation > CMGC protein kinase superfamily > protein kinase (MAPK)
Identifier: 18.4.3.6
Parent bin: Protein modification > phosphorylation > CMGC protein kinase superfamily
